DUMP biosynthesis in Hyphomonas neptunium ATCC 15444

Class: Pyrimidine metabolism. Proteins placed by automatic annotation (unreviewed entries).

Sub-pathway: dUMP from dCTP (dUTP route)
Step 2 of 2: dUTP diphosphatase (EC 3.6.1.23). Genes: dut (HNE_3267, Q0BX53)
  dUTP + H2O = dUMP + diphosphate + H(+) [RHEA:10248]
